Phytoene biosynthesis in Corynebacterium alimapuense

Class: Carotenoid biosynthesis. Proteins placed by automatic annotation (unreviewed entries).

Other members. Genes: C5L39_05525 (A0A3M8K8H9)
